LPS O-antigen biosynthesis in Methylomonas methanica MC09

Class: Bacterial outer membrane biogenesis. Proteins placed by automatic annotation (unreviewed entries).

Member: dTDP-4-dehydrorhamnose reductase (EC 1.1.1.133). Genes: Metme_2658 (F9ZYD9)
  dTDP-beta-L-rhamnose + NADP(+) = dTDP-4-dehydro-beta-L-rhamnose + NADPH + H(+) [RHEA:21796]
